Cyanoamino acid metabolism - Aegilops tauschii (wheat D)
KEGG pathway ats00460
Organism: Aegilops tauschii (wheat D) (Eukaryotes > Plants > Monocots > Grass family)
Derived from the reference map by orthology, which does not show that the pathway is active here.
Class: Metabolism > Metabolism of other amino acids

Cyanogenic glycoside biosynthesis, tyrosine => dhurrin (module M00369, complete in this genome)
Step 1: L-Tyrosine => N-Hydroxy-L-tyrosine. L-Tyrosine + Oxygen + [Reduced NADPH---hemoprotein reductase] <=> N-Hydroxy-L-tyrosine + [Oxidized NADPH---hemoprotein reductase] + H2O (R00730, EC 1.14.14.36). Catalysed by tyrosine N-monooxygenase: 109735617, 109735773, 109761069, 109761668, 109761669, 109761674, 109762566, 109773788, 109784188, 109784348.
Step 2: N-Hydroxy-L-tyrosine => N,N-Dihydroxy-L-tyrosine. N-Hydroxy-L-tyrosine + Oxygen + [Reduced NADPH---hemoprotein reductase] <=> N,N-Dihydroxy-L-tyrosine + [Oxidized NADPH---hemoprotein reductase] + H2O (R04460, EC 1.14.14.36). Catalysed by tyrosine N-monooxygenase: 109735617, 109735773, 109761069, 109761668, 109761669, 109761674, 109762566, 109773788, 109784188, 109784348.
Step 3: N,N-Dihydroxy-L-tyrosine => (E)-4-Hydroxyphenylacetaldoxime. N,N-Dihydroxy-L-tyrosine <=> (E)-4-Hydroxyphenylacetaldehyde oxime + CO2 + H2O (R07190, EC 1.14.14.36). Catalysed by tyrosine N-monooxygenase: 109735617, 109735773, 109761069, 109761668, 109761669, 109761674, 109762566, 109773788, 109784188, 109784348.
Step 4: (E)-4-Hydroxyphenylacetaldoxime => (S)-4-Hydroxymandelonitrile. (E)-4-Hydroxyphenylacetaldehyde oxime + [Reduced NADPH---hemoprotein reductase] + Oxygen <=> (S)-4-Hydroxymandelonitrile + [Oxidized NADPH---hemoprotein reductase] + 2 H2O (R05728, EC 1.14.14.37). Catalysed by 4-hydroxyphenylacetaldehyde oxime monooxygenase: 109733661, 109735602, 109737065, 109737957, 109747544, 109748981, 109750951, 109751569, 109769118, 109769136, 109784191, 109787604.
Step 5: (S)-4-Hydroxymandelonitrile => Dhurrin. UDP-glucose + (S)-4-Hydroxymandelonitrile <=> UDP + Dhurrin (R04296, EC 2.4.1.85). Catalysed by cyanohydrin beta-glucosyltransferase: 109786124.

Further reactions
- Formamide => Ammonia. Formamide + H2O <=> Formate + Ammonia (R00524, EC 3.5.1.49). Catalysed by formamidase: 109753725, 109774857.
- Hydrogen cyanide + L-Cysteine => 3-Cyano-L-alanine. L-Cysteine + Hydrogen cyanide <=> Hydrogen sulfide + 3-Cyano-L-alanine (R03524, EC 4.4.1.9). Catalysed by L-3-cyanoalanine synthase/ cysteine synthase: 109731680.
- 3-Cyano-L-alanine => L-Aspartate. 3-Cyano-L-alanine + 2 H2O <=> L-Aspartate + Ammonia (R00486, EC 3.5.5.4). Catalysed by beta-cyano-L-alanine hydratase/nitrilase: 109746316, 109746318.
- L-Asparagine => L-Aspartate. L-Asparagine + H2O <=> L-Aspartate + Ammonia (R00485, EC 3.5.1.1). Catalysed by L-asparaginase / beta-aspartyl-peptidase: 109770951, 109770952, 109784720, 109785393.
- 3-Cyano-L-alanine => L-Asparagine. L-Asparagine <=> 3-Cyano-L-alanine + H2O (R01267, EC 3.5.5.4, 4.2.1.65). Catalysed by beta-cyano-L-alanine hydratase/nitrilase: 109746316, 109746318.
- 3-Cyano-L-alanine => gamma-Glutamyl-beta-cyanoalanine. 3-Cyano-L-alanine + L-Glutamate <=> gamma-Glutamyl-beta-cyanoalanine + H2O (R03970, EC 2.3.2.2). Catalysed by gamma-glutamyltranspeptidase / glutathione hydrolase / leukotriene-C4 hydrolase: 109776875, 109778729.
- 3-Aminopropiononitrile => gamma-Glutamyl-beta-aminopropiononitrile. 3-Aminopropiononitrile + L-Glutamate <=> gamma-Glutamyl-beta-aminopropiononitrile + H2O (R03971, EC 2.3.2.2). Catalysed by gamma-glutamyltranspeptidase / glutathione hydrolase / leukotriene-C4 hydrolase: 109776875, 109778729.
- Dhurrin => (S)-4-Hydroxymandelonitrile. Dhurrin + H2O <=> (S)-4-Hydroxymandelonitrile + beta-D-Glucose (R10035, EC 3.2.1.21). Catalysed by beta-glucosidase: 109731643, 109731695, 109733550, 109734276, 109736179, 109736180, 109736184, 109736185, 109737733, 109742734, 109754940, 109762056, 109762064, 109762067, 109762068, 109762074, 109763347, 109763984, 109766417, 109767240, 109767765, 109771218, 109771219, 109771504, 109773704, 109775929, 109779807, 109779811, 109786352; beta-glucosidase: 109733563, 109734275, 109736825, 109740315, 109745611, 109745612, 109745613, 109745616, 109755471, 109757094; beta-glucosidase: 109739841, 109741191, 109741564, 109741565, 109751652, 109758908, 109759723, 109768548, 109768845, 109774204, 109777228.
- Glycine <=> L-Serine. 5,10-Methylenetetrahydrofolate + Glycine + H2O <=> Tetrahydrofolate + L-Serine (R00945, EC 2.1.2.1). Catalysed by glycine hydroxymethyltransferase: 109760414, 109766710, 109770763, 109786470.
- Mandelonitrile => Hydrogen cyanide. Mandelonitrile <=> Hydrogen cyanide + Benzaldehyde (R01767, EC 4.1.2.10). Catalysed by (R)-mandelonitrile lyase: 109783110.
- Prunasin => Mandelonitrile. Prunasin + H2O <=> Mandelonitrile + D-Glucose (R02558, EC 3.2.1.21). Catalysed by beta-glucosidase: 109731643, 109731695, 109733550, 109734276, 109736179, 109736180, 109736184, 109736185, 109737733, 109742734, 109754940, 109762056, 109762064, 109762067, 109762068, 109762074, 109763347, 109763984, 109766417, 109767240, 109767765, 109771218, 109771219, 109771504, 109773704, 109775929, 109779807, 109779811, 109786352; beta-glucosidase: 109733563, 109734275, 109736825, 109740315, 109745611, 109745612, 109745613, 109745616, 109755471, 109757094; beta-glucosidase: 109739841, 109741191, 109741564, 109741565, 109751652, 109758908, 109759723, 109768548, 109768845, 109774204, 109777228.
- Amygdalin => Prunasin. Prunasin + D-Glucose <=> Amygdalin + H2O (R02985, EC 3.2.1.21). Catalysed by beta-glucosidase: 109731643, 109731695, 109733550, 109734276, 109736179, 109736180, 109736184, 109736185, 109737733, 109742734, 109754940, 109762056, 109762064, 109762067, 109762068, 109762074, 109763347, 109763984, 109766417, 109767240, 109767765, 109771218, 109771219, 109771504, 109773704, 109775929, 109779807, 109779811, 109786352; beta-glucosidase: 109733563, 109734275, 109736825, 109740315, 109745611, 109745612, 109745613, 109745616, 109755471, 109757094; beta-glucosidase: 109739841, 109741191, 109741564, 109741565, 109751652, 109758908, 109759723, 109768548, 109768845, 109774204, 109777228.
- Lotaustralin => (2R)-2-Hydroxy-2-methylbutanenitrile. Lotaustralin + H2O <=> (2R)-2-Hydroxy-2-methylbutanenitrile + beta-D-Glucose (R10039, EC 3.2.1.21). Catalysed by beta-glucosidase: 109731643, 109731695, 109733550, 109734276, 109736179, 109736180, 109736184, 109736185, 109737733, 109742734, 109754940, 109762056, 109762064, 109762067, 109762068, 109762074, 109763347, 109763984, 109766417, 109767240, 109767765, 109771218, 109771219, 109771504, 109773704, 109775929, 109779807, 109779811, 109786352; beta-glucosidase: 109733563, 109734275, 109736825, 109740315, 109745611, 109745612, 109745613, 109745616, 109755471, 109757094; beta-glucosidase: 109739841, 109741191, 109741564, 109741565, 109751652, 109758908, 109759723, 109768548, 109768845, 109774204, 109777228.
- Linamarin => Acetone cyanohydrin. Linamarin + H2O <=> Acetone cyanohydrin + beta-D-Glucose (R10040, EC 3.2.1.21). Catalysed by beta-glucosidase: 109731643, 109731695, 109733550, 109734276, 109736179, 109736180, 109736184, 109736185, 109737733, 109742734, 109754940, 109762056, 109762064, 109762067, 109762068, 109762074, 109763347, 109763984, 109766417, 109767240, 109767765, 109771218, 109771219, 109771504, 109773704, 109775929, 109779807, 109779811, 109786352; beta-glucosidase: 109733563, 109734275, 109736825, 109740315, 109745611, 109745612, 109745613, 109745616, 109755471, 109757094; beta-glucosidase: 109739841, 109741191, 109741564, 109741565, 109751652, 109758908, 109759723, 109768548, 109768845, 109774204, 109777228.

Compounds on the reference map, across all species
Ammonia; Glycine; L-Aspartate; L-Serine; L-Phenylalanine; L-Tyrosine; L-Cysteine; L-Asparagine; L-Valine; Glutamate; L-Isoleucine; Formamide; Mandelonitrile; Prunasin; Hydrogen cyanide; Alanine; Linamarin; 3-Cyano-L-alanine; Acetone cyanohydrin; N-Hydroxy-L-tyrosine; (E)-2-Methylpropanal oxime; (S)-4-Hydroxymandelonitrile; (E)-4-Hydroxyphenylacetaldoxime; Dhurrin; 3-Aminopropiononitrile; gamma-Glutamyl-beta-cyanoalanine; alpha-Aminopropiononitrile; gamma-Amino-gamma-cyanobutanoate; gamma-Glutamyl-beta-aminopropiononitrile; Amygdalin; Lotaustralin; N,N-Dihydroxy-L-tyrosine; Phenylacetonitrile; (Z)-Phenylacetaldehyde oxime; (2R)-2-Hydroxy-2-methylbutanenitrile; (E)-2-Methylbutanal oxime; N-Hydroxy-L-phenylalanine; (E)-Phenylacetaldoxime; N,N-Dihydroxy-L-phenylalanine; N-Hydroxy-L-isoleucine; N,N-Dihydroxy-L-isoleucine; (Z)-2-Methylbutanal oxime; N-Hydroxy-L-valine; N,N-Dihydroxy-L-valine; (Z)-2-Methylpropanal oxime

Modules complete in this genome
- Cyanogenic glycoside biosynthesis, tyrosine => dhurrin (M00369)

Related pathways
- Alanine, aspartate and glutamate metabolism; Glycine, serine and threonine metabolism; Cysteine and methionine metabolism; Valine, leucine and isoleucine biosynthesis; Tyrosine metabolism; Phenylalanine metabolism; beta-Alanine metabolism; Selenocompound metabolism; D-Amino acid metabolism; Glutathione metabolism; Nitrogen metabolism
